XMP biosynthesis via de novo pathway in Marinobacter profundi

Class: Purine metabolism. Proteins placed by automatic annotation (unreviewed entries).

Sub-pathway: XMP from IMP
Step 1 of 1: IMP dehydrogenase (EC 1.1.1.205). Genes: guaB (CLH61_04150, A0A2G1UP74)
  IMP + NAD(+) + H2O = XMP + NADH + H(+) [RHEA:11708]
